Organism: Anaerococcus prevotii ACS-065-V-Col13. Proteins placed by automatic annotation (unreviewed entries).

Sub-pathway: CTP from cytidine
Step 1 of 3: uridine/cytidine kinase (EC 2.7.1.48). Genes: udk (HMPREF9290_1063, F0GVK8)
  cytidine + ATP = CMP + ADP + H(+) [RHEA:24674]
  uridine + ATP = UMP + ADP + H(+) [RHEA:16825]

Pathway: CTP biosynthesis via salvage pathway (pyrimidine metabolism) in Anaerococcus prevotii ACS-065-V-Col13.
